Organism: Thermoactinomyces intermedius. Proteins placed by automatic annotation (unreviewed entries).

Sub-pathway: AMP from ADP
Step 1 of 1: adenylate kinase (EC 2.7.4.3). Genes: adk (I8U20_10090, A0A8I1DFL9)
  AMP + ATP = 2 ADP [RHEA:12973]

Sub-pathway: AMP from adenine
Step 1 of 1: adenine phosphoribosyltransferase (EC 2.4.2.7). Genes: apt (I8U20_04010, A0A8I1DE22)
  AMP + diphosphate = 5-phospho-alpha-D-ribose 1-diphosphate + adenine [RHEA:16609]

Pathway: AMP biosynthesis via salvage pathway (purine metabolism) in Thermoactinomyces intermedius.
